EMBL GEMs Marinithermus hydrothermalis DSM 14884, a genome-scale metabolic model of Marinithermus hydrothermalis DSM 14884: subsystems with one or two reactions
The model file names no subsystems; reactions are grouped by the subsystem or pathway that their identifiers have in BiGG, VMH, KEGG or MetaCyc, so a group may be only a fragment of its pathway.

PHAs Metabolism
- (R)-3-Hydroxydecanoyl-[acyl-carrier protein] + CoA ⇌ Acyl carrier protein + (R)-Hydroxydecanoyl-CoA in the cytosol. 3 Hydroxyacyl ACPCoA Transacylase, no gene assigned.
- 3-Oxodecanoyl-CoA + H+ + NADPH ⇌ NADP+ + (R)-Hydroxydecanoyl-CoA in the cytosol. 3R  3 Hydroxyacyl CoANADP oxidoreductase (EC 1.1.1.36), encoded by WP_013703351.1.

Benzoate degradation
- CoA + 3-Oxoadipyl-CoA → Acetyl-CoA + Succinyl-CoA in the cytosol. 3-oxoadipyl-CoA thiolase (EC 2.3.1.174), encoded by WP_013704060.1.

Vitamins & Cofactor Biosynthesis
- Acyl carrier protein + H2O → Apoprotein + H+ + Pantetheine 4'-phosphate in the cytosol. [acyl-carrier-protein] phosphodiesterase (EC 3.1.4.14), encoded by WP_013702948.1.

Propanoate metabolism
- ATP + CoA + Propionate (n-C3:0) → AMP + Propanoyl-CoA + Diphosphate in the cytosol. Acetyl-CoA synthase (propionate) (EC 6.2.1.17), encoded by WP_013704152.1 or WP_013704394.1.
- ATP + Bicarbonate + Propanoyl-CoA → ADP + H+ + (S)-Methylmalonyl-CoA + Phosphate in the cytosol. Propionyl-CoA carboxylase (EC 6.4.1.3), encoded by WP_013704429.1.

Alternate Carbon, Butanediol Metabolism
- CoA + NAD+ + R Acetoin → Acetaldehyde + Acetyl-CoA + H+ + NADH in the cytosol. Acetoin dehydrogenase, encoded by WP_013703283.1 and WP_013703284.1 and WP_052297145.1.

Thiamine metabolism
- 5-amino-1-(5-phospho-D-ribosyl)imidazole + 2 H+ → 4-Amino-5-hydroxymethyl-2-methylpyrimidine + Glycolaldehyde + Phosphate in the cytosol. 4 amino 5 hydroxymethyl 2 methylpyrimidine synthetase, encoded by WP_013704526.1.

IMP Biosynthesis
- 5-amino-1-(5-phospho-D-ribosyl)imidazole + CO2 ⇌ 5-amino-1-(5-phospho-D-ribosyl)imidazole-4-carboxylate + H+ in the cytosol. Phosphoribosylaminoimidazole carboxylase (EC 4.1.1.21), encoded by WP_013704470.1 and WP_013704471.1.

TCA cycle
- NAD+ + Dihydrolipoamide → H+ + NADH + Lipoamide in the cytosol. Pyruvate dehydrogenase (dihydrolipoamide dehydrogenase) reversible (EC 1.8.1.4), encoded by WP_013703489.1 or WP_013704634.1.
- 2-Oxoglutarate + H+ + Lipoamide ⇌ CO2 + S Succinyldihydrolipoamide in the cytosol. Oxoglutarate dehydrogenase (lipoamide) (EC 1.2.4.2), encoded by WP_013704632.1.

Redox Metabolism
- Formaldehyde + H2O + NAD+ → Formate + 2 H+ + NADH in the cytosol. Aldehyde dehydrogenase  formaldehyde  NAD (EC 1.2.1.46), encoded by WP_013704066.1.

Tryptophan metabolism
- H2O + NAD+ + Indole 3 acetaldehyde → 2 H+ + NADH + Indole 3 acetate in the cytosol. Aldehyde dehydrogenase (indole-3-acetaldehyde, NAD) (EC 1.2.1.3), no gene assigned.
- 2-Oxoglutarate + L-Tryptophan ⇌ L-Glutamate + Indolepyruvate in the cytosol. Tryptophan transaminase (EC 2.6.1.27), encoded by WP_013702853.1 or WP_013705003.1.

Sulfur metabolism
- Adenosine 5'-phosphosulfate + Reduced thioredoxin → AMP + 2 H+ + Sulfite + Oxidized thioredoxin in the cytosol. Adenosine 5'-phosphosulfate reductase; (EC 1.8.4.10), encoded by WP_013704645.1.

ATP-driven transport
- ATP [cytosol] + H2O [cytosol] + L-Asparagine [extracellular space] → ADP [cytosol] + L-Asparagine [cytosol] + H+ [cytosol] + Phosphate [cytosol]. L-asparagine transport via ABC system, no gene assigned.
- ATP [cytosol] + H2O [cytosol] + L-Threonine [extracellular space] → ADP [cytosol] + H+ [cytosol] + Phosphate [cytosol] + L-Threonine [cytosol]. L-threonine transport via ABC system, encoded by WP_013703805.1 and WP_013703807.1 and WP_013703808.1 and WP_013703809.1 and WP_041657891.1.

Alternate Carbon and Nitrogen source, Amines and Polyamines Metabolism
- Betaine aldehyde + H2O + NADP+ → Glycine betaine + 2 H+ + NADPH in the cytosol. Betaine-aldehyde dehydrogenase (EC 1.2.1.8), encoded by WP_013703710.1.

Glycine, serine and threonine metabolism
- Glycine betaine + L-Homocysteine → L-Methionine + N,N-Dimethylglycine in the cytosol. Betaine-homocysteine S-methyltransferase (EC 2.1.1.5), no gene assigned.
- FAD + H2O + N,N-Dimethylglycine ⇌ FADH2 + Formaldehyde + Sarcosine in the cytosol. DMGDH, no gene assigned.

Coenzymes and prosthetic groups
- Dethiobiotin + 2 Sulfur → Biotin + H+ + Hydrogen sulfide in the cytosol. Biotin synthase (EC 2.8.1.6), encoded by WP_013704659.1.

Aromatic Compounds Degradation, Toluene Pathway
- O2 + Catechol → 2-Hydroxymuconate semialdehyde in the cytosol. Catechol 2 3 dioxygenase (EC 1.13.11.2), encoded by WP_013704053.1.
- H2O + 2-Hydroxymuconate semialdehyde → Formate + 2 H+ + 2-Oxopent-4-enoate in the cytosol. 2 hydroxymuconic semi aldehyde (EC 3.7.1.9), encoded by WP_013704915.1.

Other Amino Acid Metabolism
- Choline + NAD+ → Betaine aldehyde + H+ + NADH in the cytosol. Choline dehydrogenase (EC 1.1.1.1), no gene assigned.
- D-Alanine + H2O + O2 → Hydrogen peroxide + Ammonium + Pyruvate in the cytosol. D amino acid oxidase (EC 1.4.3.3), encoded by WP_013704038.1.

Lysine biosynthesis
- 2,3-Dihydrodipicolinate + H+ + NADH ⇌ NAD+ + 2,3,4,5-Tetrahydrodipicolinate in the cytosol. Dihydrodipicolinate reductase (NADH) reversible (EC 1.3.1.26), no gene assigned.

Folate biosynthesis
- Dihydroneopterin → Glycolaldehyde + 2 Amino 4 hydroxy 6 hydroxymethyl 7 8 dihydropteridine in the cytosol. Dihydroneopterin aldolase, encoded by WP_013703102.1 or WP_013703103.1.

Riboflavin metabolism
- GTP + 3 H2O → Formate + 2 H+ + Diphosphate + 2 5 Diamino 6 hydroxy 4 5 phosphoribosylamino pyrimidine in the cytosol. GTP cyclohydrolase II, encoded by WP_013704421.1.
- H+ + H2O + 2 5 Diamino 6 hydroxy 4 5 phosphoribosylamino pyrimidine → 5-Amino-6-(5'-phosphoribosylamino)uracil + Ammonium in the cytosol. Diaminohydroxyphosphoribosylaminopyrimidine deaminase, encoded by WP_052297216.1.

Fatty Acid Metabolism
- ATP + 9 CoA + 8 FAD + 8 H2O + 8 NAD+ + Octadecanoate (n-C18:0) → 9 Acetyl-CoA + AMP + 8 FADH2 + 8 H+ + 8 NADH + Diphosphate in the cytosol. Fatty acid oxidation (octadecanoate), no gene assigned.

Phosphate and sulfur
- O2 + Flavin mononucleotide reduced + Hexanesulfonate → FMN + H+ + H2O + Sulfite + Hexanal in the cytosol. FMN dependent monooxygenase  hexanesulfonate, no gene assigned.
- O2 + Taurine + Flavin mononucleotide reduced → FMN + H+ + H2O + Sulfite + Aminoacetaldehyde in the cytosol. FMN dependent monooxygenase  taurine, no gene assigned.

Iron uptake and metabolism
- 2 Flavodoxin semi oxidized + NADPH → 2 Flavodoxin reduced + H+ + NADP+ in the cytosol. Flavodoxin reductase (NADPH), no gene assigned.

Glycerolipid metabolism
- D-Glyceraldehyde + H2O + NAD+ → (R)-Glycerate + 2 H+ + NADH in the cytosol. D-Glyceraldehyde dehydrogenase (EC 1.2.1.3), encoded by WP_013704066.1.

Glyoxylate Metabolism
- Glyoxylate + H+ + NADH → Glycolate + NAD+ in the cytosol. Glycolate dehydrogenase (NAD) (EC 1.1.1.79), encoded by WP_013703494.1.

Putative Transporters
- 3-(3-hydroxy-phenyl)propionate [extracellular space] + H+ [extracellular space] ⇌ 3-(3-hydroxy-phenyl)propionate [cytosol] + H+ [cytosol]. 3-(3-hydroxyphenyl)propionate transport via proton symport, reversible, encoded by WP_013703176.1.

Citrate cycle (TCA cycle)
- Isocitrate + NAD+ ⇌ 2-Oxoglutarate + CO2 + NADH in the cytosol. Isocitrate dehydrogenase (NAD) (EC 1.1.1.41), encoded by WP_013704315.1.

Channel-type facilitator
- Potassium [cytosol] + H+ [extracellular space] → H+ [cytosol] + Potassium [extracellular space]. Potassium transport out via proton antiport, encoded by WP_013702977.1.

Starch and sucrose metabolism
- H2O + Maltose → 2 D-Glucose in the cytosol. Alpha glucosidase (EC 3.2.1.20), no gene assigned.

Polyprenyl Metabolism
- 2-C-methyl-D-erythritol 2,4-cyclodiphosphate + H+ → 1-hydroxy-2-methyl-2-(E)-butenyl 4-diphosphate + H2O in the cytosol. 2C-methyl-D-erythritol 2,4 cyclodiphosphate dehydratase, encoded by WP_013704576.1.

Terpenoid backbone biosynthesis
- 2-C-methyl-D-erythritol 2,4-cyclodiphosphate + NADPH → 1-hydroxy-2-methyl-2-(E)-butenyl 4-diphosphate + H2O + NADP+ in the cytosol. 2C-methyl-D-erythritol 2,4 cyclodiphosphate dehydratase, encoded by WP_013704576.1.

Nicotinate and nicotinamide metabolism
- H+ + Nicotinate + 5-Phospho-alpha-D-ribose 1-diphosphate → Nicotinate D-ribonucleotide + Diphosphate in the cytosol. NAPRTase (EC 2.4.2.11), encoded by WP_013703129.1.

Other
- H+ + Ammonia ⇌ Ammonium in the cytosol. Ammomnium proton dissociation, spontaneous (no gene).

Biomass and maintenance functions
- ATP + H2O → ADP + H+ + Phosphate in the cytosol. Nucleoside-triphosphatase (ATP) (EC 3.6.4.9), encoded by WP_013703235.1 or WP_013703236.1.
- ATP + H2O → ADP + H+ + Phosphate in the cytosol. ATP maintenance requirement (EC 3.6.1.15, 3.6.1.3, 3.6.1.5), spontaneous (no gene).

Nitrite metabolism
- Nitrate + Reduced thioredoxin → H2O + Nitrite + Oxidized thioredoxin in the cytosol. NTRARz, encoded by WP_013704473.1.

Photorespiration/Glyoxylate Degredation
- H+ + Oxalate → CO2 + Formate in the cytosol. Oxalate decarboxylase (EC 4.1.1.2), encoded by WP_013703723.1.

Gluconeogenesis
- H+ + Pyruvate + Lipoamide → CO2 + S-Acetyldihydrolipoamide in the cytosol. Pyruvate dehydrogenase (lipoamide) (EC 1.2.4.1), encoded by WP_041658249.1.
- CoA + S-Acetyldihydrolipoamide ⇌ Acetyl-CoA + Dihydrolipoamide in the cytosol. Pyruvate dehydrogenase (dihydrolipoamide) reversible (EC 2.3.1.12), encoded by WP_013703420.1.

Vitamin B6 metabolism
- O2 + Pyridoxine → Hydrogen peroxide + Pyridoxal in the cytosol. Pyridoxine oxidase (EC 1.4.3.5), encoded by WP_013704722.1 or WP_041657778.1.

Pyridoxine Metabolism
- 2 Hydrogen peroxide + Pyridoxamine → 2 H2O + Ammonium + 0.5 O2 + Pyridoxal in the cytosol. Pyridoxal oxidase (EC 1.4.3.5), encoded by WP_013704722.1.

Raffinose Metabolism
- H2O + Raffinose → D-Fructose + Melibiose in the cytosol. Raffinose hydrolyzing enzyme (EC 3.2.1.26), encoded by WP_083804442.1.

Alanine, aspartate and glutamate metabolism
- Pyruvate + L-Serine ⇌ L-Alanine + Hydroxypyruvate in the cytosol. Serine-pyruvate aminotransferase (EC 2.6.1.51), encoded by WP_013703956.1.

Oxidoreduction of electron transfer metabolites
- H+ + NADPH + Succinyl-CoA ⇌ CoA + NADP+ + Succinic semialdehyde in the cytosol. Succinyl-coA reductase (NADPH) (EC 1.2.1.76), encoded by WP_013703727.1.

SUCC transport
- ATP [cytosol] + H2O [cytosol] + Succinate [extracellular space] → ADP [cytosol] + H+ [cytosol] + Phosphate [cytosol] + Succinate [cytosol]. Succinate transport via ABC system, encoded by WP_013703125.1.

Lipopolysaccharide biosynthesis
- DTDP-L-rhamnose + NADP+ ⇌ DTDP-4-dehydro-6-deoxy-L-mannose + H+ + NADPH in the cytosol. DTDP-4-dehydrorhamnose reductase (EC 1.1.1.133), encoded by WP_013704847.1.

Cofactor and Prosthetic Group Metabolism
- Hydrogen peroxide + Reduced thioredoxin → 2 H2O + Oxidized thioredoxin in the cytosol. Hydrogen peroxide reductase (thioredoxin) (EC 1.11.1.16), encoded by WP_013703220.1 and WP_013703963.1.

Nucleotide interconversion
- DUMP + Reduced FMN + 5,10-Methylenetetrahydrofolate → DTMP + FMN + 5,6,7,8-Tetrahydrofolate in the cytosol. TMDSf (EC 2.1.1.45), no gene assigned.

Aminosugar metabolism
- H2O + UDP-N-acetyl-D-glucosamine → N-Acetyl-D-mannosamine + H+ + UDP in the cytosol. UDP-N-acetyl-D-glucosamine 2-epimerase (Hydrolysis) (EC 5.1.3.7), encoded by WP_013704364.1.

UREA CYCLE
- 2 H+ + H2O + Urea → CO2 + 2 Ammonium in the cytosol. Urease (EC 3.5.1.5), no gene assigned.